Protein glycosylation in Acetivibrio mesophilus

Class: Protein modification. Proteins placed by automatic annotation (unreviewed entries).

Other members. Genes: EFD62_16365 (A0A4Q0I1X1)
